D-ribose degradation in Amycolatopsis alkalitolerans

Class: Carbohydrate metabolism. Proteins placed by automatic annotation (unreviewed entries).

Sub-pathway: D-ribose 5-phosphate from beta-D-ribopyranose
Step 2 of 2: ribokinase (EC 2.7.1.15). Genes: rbsK (FG385_09175, A0A5C4M2H3)
  D-ribose + ATP = D-ribose 5-phosphate + ADP + H(+) [RHEA:13697]
